Pathway: Caprolactam degradation - Microbacterium arborescens
KEGG pathway mark00930
Organism: Microbacterium arborescens (Prokaryotes > Bacteria > Actinomycetota > Microbacterium)
The steps and any description are KEGG's general ones. This genome's genes are matched to them by orthology.
Class: Metabolism > Xenobiotics biodegradation and metabolism

## Reactions
- Adipate semialdehyde => Adipate. Adipate semialdehyde + NADP+ + H2O <=> Adipate + NADPH + H+ (R05099, EC 1.2.1.4). Catalysed by NADP-dependent aldehyde dehydrogenase: QUC20_02590, QUC20_14930.
- 5-Carboxy-2-pentenoyl-CoA => (3S)-3-Hydroxyadipyl-CoA. 5-Carboxy-2-pentenoyl-CoA + H2O <=> (3S)-3-Hydroxyadipyl-CoA (R06942, EC 4.2.1.17). Catalysed by enoyl-CoA hydratase: QUC20_02135.

## Compounds on the reference map, across all species
Cyclohexanone; Cyclohexylamine; Cyclohexanol; 2-Hydroxycyclohexan-1-one; N-(6-Aminohexanoyl)-6-aminohexanoate; epsilon-Caprolactone; 3-Oxoadipyl-CoA; 6-Aminohexanoate; Cyclohexylsulfamate; 6-Hydroxyhexan-6-olide; trans-1,2-Cyclohexanediol; 1,8-Diazacyclotetradecane-2,9-dione; Adipate semialdehyde; 6-Hydroxyhexanoic acid; Adipate; Cyclohexane-1,2-dione; epsilon-Caprolactam; Cyclohexane; N-Cyclohexylformamide; Cyclohexyl isocyanide; cis-1,2-Cyclohexanediol; Adipyl-CoA; 5-Carboxy-2-pentenoyl-CoA; (3S)-3-Hydroxyadipyl-CoA; [N-(6-Aminohexanoyl)]n; 6-Aminohexanoate cyclic oligomer

## Related pathways
- Benzoate degradation
